Organism: Lynx pardinus. Proteins placed by automatic annotation (unreviewed entries).

Member: dihydropyrimidine dehydrogenase (NADP(+)) (EC 1.3.1.2). Genes: LYPA_23C004178 (A0A485MQS8)
  5,6-dihydrouracil + NADP(+) = uracil + NADPH + H(+) [RHEA:18093]
  5,6-dihydrothymine + NADP(+) = thymine + NADPH + H(+) [RHEA:58284]

Pathway: beta-alanine biosynthesis (amino-acid biosynthesis) in Lynx pardinus.
